Biotin biosynthesis in Christiangramia sabulilitoris

Class: Cofactor biosynthesis. Proteins placed by automatic annotation (unreviewed entries).

Sub-pathway: 7,8-diaminononanoate from 8-amino-7-oxononanoate (SAM route)
Step 1 of 1: adenosylmethionine--8-amino-7-oxononanoate transaminase (EC 2.6.1.62). Genes: bioA (FGM01_13230, A0A550I0D8)
  (8S)-8-amino-7-oxononanoate + S-adenosyl-L-methionine = S-adenosyl-4-methylsulfanyl-2-oxobutanoate + (7R,8S)-7,8-diammoniononanoate [RHEA:16861]

Sub-pathway: biotin from 7,8-diaminononanoate
Step 1 of 2: dethiobiotin synthase (EC 6.3.3.3). Genes: bioD (FGM01_13235, A0A550I0V5)
  (7R,8S)-7,8-diammoniononanoate + CO2 + ATP = (4R,5S)-dethiobiotin + ADP + phosphate + 3 H(+) [RHEA:15805]
Step 2 of 2: biotin synthase (EC 2.8.1.6). Genes: bioB (FGM01_13215, A0A550I0D5)
  (4R,5S)-dethiobiotin + (sulfur carrier)-SH + 2 reduced [2Fe-2S]-[ferredoxin] + 2 S-adenosyl-L-methionine = (sulfur carrier)-H + biotin + 2 5'-deoxyadenosine + 2 L-methionine + 2 oxidized [2Fe-2S]-[ferredoxin] [RHEA:22060]
